Organism: Secale cereale
Source: MapMan bin assignment (PLAZA 5.0)

Genes assigned to this bin (1):
- GWHGASIY008668

MapMan bin: Cell cycle organisation > mitosis and meiosis > meiotic recombination > meiotic crossover > FANCM-MHF DNA remodeling complex > component MHF1
Identifier: 13.3.5.5.4.2
Parent bin: Cell cycle organisation > mitosis and meiosis > meiotic recombination > meiotic crossover > FANCM-MHF DNA remodeling complex
